Glycolysis in Subdoligranulum variabile DSM 15176

Genome GCF_025152575.1 (Clostridia); 9 of 18 orthologous groups present.

- Pgi, Glucose-6-phosphate isomerase (COG0166; EC 5.3.1.9): NQ490_RS00360 (WP_007046795.1, 444 aa)
  alpha-D-glucose 6-phosphate = beta-D-fructose 6-phosphate
- PfkA, 6-phosphofructokinase, ATP- or PPi-dependent (COG0205; EC 2.7.1.11;EC 2.7.1.90): NQ490_RS03860 (WP_007047535.1, 407 aa), NQ490_RS03865 (WP_007047536.1, 411 aa), NQ490_RS04745 (WP_007047732.1, 389 aa), NQ490_RS13490 (WP_007046631.1, 358 aa), NQ490_RS14470 (WP_007046434.1, 324 aa)
  beta-D-fructose 6-phosphate + ATP = beta-D-fructose 1,6-bisphosphate + ADP + H(+); beta-D-fructose 6-phosphate + diphosphate = beta-D-fructose 1,6-bisphosphate + phosphate + H(+)
- RbsK, 6-phosphofructokinase, ribokinase family (COG0524; EC 2.7.1.11): NQ490_RS05460 (WP_007048692.1, 353 aa), NQ490_RS06635 (WP_007048579.1, 316 aa), NQ490_RS08750 (WP_007048229.1, 362 aa), NQ490_RS10115 (WP_007045658.1, 316 aa), NQ490_RS11745 (WP_007045989.1, 341 aa)
  beta-D-fructose 6-phosphate + ATP = beta-D-fructose 1,6-bisphosphate + ADP + H(+)
- Fba, Fructose bisphosphate aldolase, class II (COG0191; EC 4.1.2.13): NQ490_RS04730 (WP_007047729.1, 384 aa), NQ490_RS05465 (WP_007048693.1, 276 aa), NQ490_RS12040 (WP_007046048.1, 287 aa)
  beta-D-fructose 1,6-bisphosphate = D-glyceraldehyde 3-phosphate + dihydroxyacetone phosphate
- TpiA, Triosephosphate isomerase (COG0149; EC 5.3.1.1): NQ490_RS03550 (WP_007047467.1, 256 aa), NQ490_RS04735 (WP_007047730.1, 281 aa)
  D-glyceraldehyde 3-phosphate = dihydroxyacetone phosphate
- GapA, Glyceraldehyde-3-phosphate dehydrogenase (COG0057; EC 1.2.1.12): NQ490_RS04040 (WP_007047573.1, 342 aa)
  D-glyceraldehyde 3-phosphate + phosphate + NAD(+) = (2R)-3-phospho-glyceroyl phosphate + NADH + H(+)
- Pgk, 3-phosphoglycerate kinase (COG0126; EC 2.7.2.3): NQ490_RS03555 (WP_007047468.1, 402 aa)
  (2R)-3-phosphoglycerate + ATP = (2R)-3-phospho-glyceroyl phosphate + ADP
- GpmI, Phosphoglycerate mutase, BPG-independent (COG0696; EC 5.4.2.12): NQ490_RS03545 (WP_007047466.1, 508 aa)
  (2R)-2-phosphoglycerate = (2R)-3-phosphoglycerate
- PykF, Pyruvate kinase (COG0469; EC 2.7.1.40): NQ490_RS00570 (WP_007046838.1, 581 aa)
  pyruvate + ATP = phosphoenolpyruvate + ADP + H(+)
Not found in this genome: Glk (COG0837), Hxk (COG5026), OxdD (COG2140), Pfk2 (COG4809), Fba1 (COG3588), FbaB (COG1830), GpmA (COG0588), ApgM (COG3635), Eno (COG0148)
